Fe-Mo cofactor biosynthesis in Paludibacter jiangxiensis

Class: Cofactor biosynthesis. Proteins placed by automatic annotation (unreviewed entries).

Other members. Genes: PJIAN_230 (A0A170ZAK9), PJIAN_233 (A0A170ZAS9)
